succinate to chytochrome c oxidase via cytochrome c6 in Desmarestia herbacea
Subsystem of 16bestgem Desmarestia herbacea MALE, a genome-scale metabolic model of Desmarestia herbacea. It holds 3 reactions and 11 genes.

reaction | equation | compartment | EC | gene rule | PMID
RXN-21237: cytochrome-c oxidase | dioxygen [cytosol] + 4 a reduced cytochrome c6 [cytosol] + 8 H+ [cytosol] → 4 H+ [extracellular] + 4 an oxidized cytochrome c6 [cytosol] + 2 H2O [cytosol] | several | - | (D_herbacea_M_contig29_7850_1) or (D_herbacea_M_contig324_8714_1) or (D_herbacea_M_contig145_2629_1) or (D_herbacea_M_contig390_9979_1) | -
RXN1YI0-20 | 2 an oxidized cytochrome c6 [cytosol] + a plastoquinol [cytosol] + 2 H+ [extracellular] → 4 H+ [cytosol] + 2 a reduced cytochrome c6 [cytosol] + a plastoquinone [cytosol] | several | - | D_herbacea_M_contig140_2459_1 and D_herbacea_M_contig140_2456_1 | -
RXN1YI0-14 | succinate [extracellular] + a plastoquinone [cytosol] → fumarate [extracellular] + a plastoquinol [cytosol] | several | - | (D_herbacea_M_contig470_11448_1) or (D_herbacea_M_contig33_8841_1) or (D_herbacea_M_contig542_12575_1) or (D_herbacea_M_contig493_11679_1) or (D_herbacea_M_contig20_5181_1) | -